Organism: Oryza alta
Source: MapMan bin assignment (PLAZA 5.0)

Genes assigned to this bin (5):
GWHGAZTO093775, GWHGAZTO005355, GWHGAZTO057701, GWHGAZTO045612, GWHGAZTO046900

MapMan bin: Chromatin organisation > nucleosome remodeling > other chromatin remodeling activities > Rad5/16-like group > chromatin remodeling factor (Ris1)
Identifier: 12.4.8.3.3
Parent bin: Chromatin organisation > nucleosome remodeling > other chromatin remodeling activities > Rad5/16-like group
